Organism: Physcomitrium patens
Source: MapMan bin assignment (MapMan store resource 542)

Genes assigned to this bin (4):
pp3c14_9600v3.1, pp3c1_27980v3.1, pp3c2_13690v3.1, pp3s116_30v3.1

MapMan bin: Protein biosynthesis > ribosome biogenesis > small ribosomal subunit (SSU) > SSU proteome > component uS17
Identifier: 17.1.3.1.21
Parent bin: Protein biosynthesis > ribosome biogenesis > small ribosomal subunit (SSU) > SSU proteome
